Galactose metabolism in Thermobifida cellulosilytica TB100

Class: Carbohydrate metabolism. Proteins placed by automatic annotation (unreviewed entries).

Member: UDP-glucose 4-epimerase (EC 5.1.3.2). Genes: AC529_04450 (A0A147KKS8)
  UDP-alpha-D-glucose = UDP-alpha-D-galactose [RHEA:22168]
